L-methionine biosynthesis via salvage pathway in Halomonas nitroreducens

Class: Amino-acid biosynthesis. Proteins placed by automatic annotation (unreviewed entries).

Sub-pathway: S-methyl-5-thio-alpha-D-ribose 1-phosphate from S-methyl-5'-thioadenosine (hydrolase route)
Step 1 of 2: adenosylhomocysteine nucleosidase (EC 3.2.2.9); methylthioadenosine nucleosidase (EC 3.2.2.16). Genes: mtnN (EKG36_18660, A0A3S0J700)
  S-methyl-5'-thioadenosine + H2O = 5-(methylsulfanyl)-D-ribose + adenine [RHEA:13617]
  S-adenosyl-L-homocysteine + H2O = S-(5-deoxy-D-ribos-5-yl)-L-homocysteine + adenine [RHEA:17805]
  5'-deoxyadenosine + H2O = 5-deoxy-D-ribose + adenine [RHEA:29859]
